One carbon pool by folate - Vibrio coralliilyticus RE98
KEGG pathway vcy00670
Organism: Vibrio coralliilyticus RE98 (Prokaryotes > Bacteria > other Gammaproteobacteria > Vibrio)
Genes are placed on KEGG's reference pathway by orthology. The organism may not use every step.
Class: Metabolism > Metabolism of cofactors and vitamins

[C1-unit interconversion, prokaryotes (module M00140, complete in this genome)]
1. Tetrahydrofolate <=> 5,10-Methylenetetrahydrofolate. 5,10-Methylenetetrahydrofolate + Glycine + H2O <=> Tetrahydrofolate + L-Serine (R00945, EC 2.1.2.1). Catalysed by glycine hydroxymethyltransferase: glyA (IX92_11650), glyA (IX92_17980).
2. 5,10-Methylenetetrahydrofolate <=> 5,10-Methenyltetrahydrofolate. 5,10-Methylenetetrahydrofolate + NADP+ <=> 5,10-Methenyltetrahydrofolate + NADPH (R01220, EC 1.5.1.5). Catalysed by methylenetetrahydrofolate dehydrogenase (NADP+) / methenyltetrahydrofolate cyclohydrolase: IX92_03920.
3. 5,10-Methenyltetrahydrofolate <=> 10-Formyltetrahydrofolate. 5,10-Methenyltetrahydrofolate + H2O <=> 10-Formyltetrahydrofolate + H+ (R01655, EC 3.5.4.9). Catalysed by methylenetetrahydrofolate dehydrogenase (NADP+) / methenyltetrahydrofolate cyclohydrolase: IX92_03920.
4. 10-Formyltetrahydrofolate <=> Tetrahydrofolate. Tetrahydrofolate + Formate + ATP <=> ADP + Orthophosphate + 10-Formyltetrahydrofolate (R00943, EC 6.3.4.3). Catalysed by formate--tetrahydrofolate ligase: IX92_19450.

[Betaine biosynthesis, choline => betaine (module M00555, complete in this genome)]
1. Choline => Betaine aldehyde. Choline + Acceptor <=> Betaine aldehyde + Reduced acceptor (R01025, EC 1.1.99.1). Catalysed by choline dehydrogenase: IX92_19270.
2. Betaine aldehyde => Betaine. Betaine aldehyde + NAD+ + H2O <=> Betaine + NADH + 2 H+ (R02565, EC 1.2.1.8). Catalysed by betaine-aldehyde dehydrogenase: IX92_19265. Alternatively: Betaine aldehyde + NADP+ + H2O <=> Betaine + NADPH + 2 H+ (R02566, EC 1.2.1.8). Catalysed by betaine-aldehyde dehydrogenase: IX92_19265.

[Further reactions]
L-Methionine => S-Adenosyl-L-methionine. Orthophosphate + Diphosphate + S-Adenosyl-L-methionine <=> ATP + L-Methionine + H2O (R00177, EC 2.5.1.6). Catalysed by S-adenosylmethionine synthetase: IX92_13260.
5-Methyltetrahydrofolate <=> Tetrahydrofolate. 5-Methyltetrahydrofolate + L-Homocysteine <=> Tetrahydrofolate + L-Methionine (R00946, EC 2.1.1.13). Catalysed by 5-methyltetrahydrofolate--homocysteine methyltransferase: IX92_01020.
Tetrahydrofolate <=> 5,10-Methylenetetrahydrofolate. [Protein]-S8-aminomethyldihydrolipoyllysine + Tetrahydrofolate <=> Dihydrolipoylprotein + 5,10-Methylenetetrahydrofolate + Ammonia (R04125, EC 2.1.2.10). Catalysed by glycine cleavage system T protein (aminomethyltransferase): gcvT (IX92_17990).
5,10-Methylenetetrahydrofolate <=> Dihydrofolate. dUMP + 5,10-Methylenetetrahydrofolate <=> Dihydrofolate + dTMP (R02101, EC 2.1.1.45). Catalysed by thymidylate synthase: IX92_02015.
Dihydrofolate <=> Tetrahydrofolate. Tetrahydrofolate + NAD+ <=> Dihydrofolate + NADH + H+ (R00936, EC 1.5.1.3). Catalysed by dihydrofolate reductase: IX92_13125; dihydromonapterin reductase / dihydrofolate reductase: IX92_10475.
Dihydrofolate <=> Tetrahydrofolate. Tetrahydrofolate + NADP+ <=> Dihydrofolate + NADPH + H+ (R00939, EC 1.5.1.3). Catalysed by dihydrofolate reductase: IX92_13125; dihydromonapterin reductase / dihydrofolate reductase: IX92_10475.
5,10-Methylenetetrahydrofolate => 5-Methyltetrahydrofolate. 5-Methyltetrahydrofolate + NAD+ <=> 5,10-Methylenetetrahydrofolate + NADH + H+ (R07168, EC 1.5.1.54). Catalysed by methylenetetrahydrofolate reductase (NADH): metF (IX92_15125).
5,10-Methenyltetrahydrofolate => Folinic acid. Folinic acid <=> 5,10-Methenyltetrahydrofolate + H2O (R02300, EC 2.1.2.10). Catalysed by glycine cleavage system T protein (aminomethyltransferase): gcvT.
Folinic acid => 5,10-Methenyltetrahydrofolate. ATP + Folinic acid + H+ <=> ADP + Orthophosphate + 5,10-Methenyltetrahydrofolate (R02301, EC 6.3.3.2). Catalysed by 5-formyltetrahydrofolate cyclo-ligase: IX92_01685.
5,10-Methenyltetrahydrofolate => Tetrahydrofolate. 5'-Phosphoribosylglycinamide + 5,10-Methenyltetrahydrofolate + H2O <=> 5'-Phosphoribosyl-N-formylglycinamide + Tetrahydrofolate (R04326, EC 2.1.2.2). Catalysed by phosphoribosylglycinamide formyltransferase 1: purN (IX92_03070).
10-Formyltetrahydrofolate => Tetrahydrofolate. 10-Formyltetrahydrofolate + H2O <=> Formate + Tetrahydrofolate (R00944, EC 3.5.1.10). Catalysed by formyltetrahydrofolate deformylase: IX92_04160, IX92_21380.
10-Formyltetrahydrofolate <=> Tetrahydrofolate. 10-Formyltetrahydrofolate + 5'-Phosphoribosylglycinamide <=> Tetrahydrofolate + 5'-Phosphoribosyl-N-formylglycinamide (R04325, EC 2.1.2.2). Catalysed by phosphoribosylglycinamide formyltransferase 1: purN.
10-Formyltetrahydrofolate <=> Tetrahydrofolate. 10-Formyltetrahydrofolate + 1-(5'-Phosphoribosyl)-5-amino-4-imidazolecarboxamide <=> Tetrahydrofolate + 1-(5'-Phosphoribosyl)-5-formamido-4-imidazolecarboxamide (R04560, EC 2.1.2.3). Catalysed by phosphoribosylaminoimidazolecarboxamide formyltransferase / IMP cyclohydrolase: purH (IX92_14975).
Folate => Tetrahydrofolate. Tetrahydrofolate + 2 NAD+ <=> Folate + 2 NADH + 2 H+ (R00937, EC 1.5.1.3). Catalysed by dihydrofolate reductase: IX92_13125.
Folate => Tetrahydrofolate. Tetrahydrofolate + 2 NADP+ <=> Folate + 2 NADPH + 2 H+ (R00940, EC 1.5.1.3). Catalysed by dihydrofolate reductase: IX92_13125.
Folate <=> Dihydrofolate. Dihydrofolate + NAD+ <=> Folate + NADH + H+ (R02235, EC 1.5.1.3). Catalysed by dihydrofolate reductase: IX92_13125.
Folate <=> Dihydrofolate. Dihydrofolate + NADP+ <=> Folate + NADPH + H+ (R02236, EC 1.5.1.3). Catalysed by dihydrofolate reductase: IX92_13125.

[Other genes on the map]
IX92_17970: glycine dehydrogenase [K00281; EC 1.4.4.2]
IX92_12870: dihydrolipoamide dehydrogenase [K00382; EC 1.8.1.4]
IX92_14195: dihydrolipoamide dehydrogenase [K00382; EC 1.8.1.4]

[Modules complete in this genome]
Tetrahydrofolate biosynthesis, GTP => THF (M00126)
C1-unit interconversion, prokaryotes (M00140)
Betaine biosynthesis, choline => betaine (M00555)
Glycine cleavage system (M00621)
